Acetyl-CoA biosynthesis in Pseudomonas thivervalensis

Class: Metabolic intermediate biosynthesis. Proteins placed by automatic annotation (unreviewed entries).

Sub-pathway: acetyl-CoA from acetate
Step 2 of 2: phosphate acetyltransferase (EC 2.3.1.8). Genes: CEQ51_23670 (A0A2Z4ZGG4)
  acetyl-CoA + phosphate = acetyl phosphate + CoA [RHEA:19521]
